Ubiquitin mediated proteolysis - Vidua macroura (Pin-tailed whydah)
KEGG pathway vmc04120
Organism: Vidua macroura (Pin-tailed whydah) (Eukaryotes > Animals > Birds > Passeriformes)
Derived from the reference map by orthology, which does not show that the pathway is active here.
Only part of this genome's gene assignments is listed here.
Class: Genetic Information Processing > Folding, sorting and degradation

Genes:
* CDC34 (128819519): ubiquitin-conjugating enzyme E2 R [K02207; EC 2.3.2.23]
* UBE2R2 (128821948): ubiquitin-conjugating enzyme E2 R [K02207; EC 2.3.2.23]
* 128822743: ubiquitin-conjugating enzyme E2 R [K02207; EC 2.3.2.23]
* UBA52 (128819400): ubiquitin-large subunit ribosomal protein L40e [K02927]
* RPS27A (128805169): ubiquitin-small subunit ribosomal protein S27Ae [K02977]
* SKP1 (128814783): S-phase kinase-associated protein 1 [K03094]
* TRAF6 (128808984): TNF receptor-associated factor 6 [K03175; EC 2.3.2.27]
* UBA1 (128821000): ubiquitin-activating enzyme E1 [K03178; EC 6.2.1.45]
* CUL1 (128804854): cullin 1 [K03347]
* ANAPC1 (128804611): anaphase-promoting complex subunit 1 [K03348]
* ANAPC2 (128817600): anaphase-promoting complex subunit 2 [K03349]
* CDC27 (128819740): anaphase-promoting complex subunit 3 [K03350]
* ANAPC5 (128816521): anaphase-promoting complex subunit 5 [K03352]
* CDC16 (128803911): anaphase-promoting complex subunit 6 [K03353]
* ANAPC7 (128816114): anaphase-promoting complex subunit 7 [K03354]
* CDC23 (128815024): anaphase-promoting complex subunit 8 [K03355]
* ANAPC10 (128806967): anaphase-promoting complex subunit 10 [K03357]
* ANAPC11 (128816961): anaphase-promoting complex subunit 11 [K03358]
* CDC26 (128817767): anaphase-promoting complex subunit 12 [K03359]
* BTRC (128810995): F-box and WD-40 domain protein 1/11 [K03362]
* FBXW11 (128814741): F-box and WD-40 domain protein 1/11 [K03362]
* CDC20 (128811752): cell division cycle 20, cofactor of APC complex [K03363]
* FZR1 (128819259): cell division cycle 20-like protein 1, cofactor of APC complex [K03364]
* RBX1 (128808184): E3 ubiquitin-protein ligase RBX1 [K03868; EC 2.3.2.32]
* CUL3 (128812051): cullin 3 [K03869]
* VHL (128814070): von Hippel-Lindau disease tumor supressor [K03871]
* ELOC (128806452): elongin-C [K03872]
* SIAH1 (128812769): E3 ubiquitin-protein ligase SIAH1 [K04506; EC 2.3.2.27]
* UBE2L6 (128809487): ubiquitin-conjugating enzyme E2 L3 [K04552; EC 2.3.2.23]
* UBE2L3 (128816218): ubiquitin-conjugating enzyme E2 L3 [K04552; EC 2.3.2.23]
* PRKN (128804797): parkin [K04556; EC 2.3.2.31]
* UBE2K (128806026): ubiquitin-conjugating enzyme (huntingtin interacting protein 2) [K04649; EC 2.3.2.23]
* SOCS1 (128815637): suppressor of cytokine signaling 1 [K04694]
* SOCS3 (128816999): suppressor of cytokine signaling 3 [K04696]
* PIAS1 (128813470): E3 SUMO-protein ligase PIAS1 [K04706; EC 2.3.2.-]
* CBL (128818003): E3 ubiquitin-protein ligase CBL [K04707; EC 2.3.2.27]
* XIAP (128814620): E3 ubiquitin-protein ligase XIAP [K04725; EC 2.3.2.27]
* WWP2 (128812940): NEDD4-like E3 ubiquitin-protein ligase WWP2 [K05630; EC 2.3.2.26]
* ITCH (128816026): E3 ubiquitin-protein ligase Itchy [K05632; EC 2.3.2.26]
* MDM2 (128807249): E3 ubiquitin-protein ligase Mdm2 [K06643; EC 2.3.2.27]
* UBE2C (128815842): ubiquitin-conjugating enzyme E2 C [K06688; EC 2.3.2.23]
* UBE2D3 (128805933): ubiquitin-conjugating enzyme E2 D [K06689; EC 2.3.2.23]
* UBE2D1 (128811031): ubiquitin-conjugating enzyme E2 D [K06689; EC 2.3.2.23]
* UBE2D2 (128814663): ubiquitin-conjugating enzyme E2 D [K06689; EC 2.3.2.23]
* MID1 (128804227): midline 1 [K08285; EC 2.3.2.27]
* UBB (128816452): ubiquitin B/C [K08770]
* UBC (128817198): ubiquitin B/C [K08770]
* STUB1 (128815411): STIP1 homology and U-box containing protein 1 [K09561; EC 2.3.2.27]
* FBXO2 (128818331): F-box protein 2 [K10099]
* COP1 (128811524): E3 ubiquitin-protein ligase RFWD2 [K10143; EC 2.3.2.27]
* 128804348: F-box and WD-40 domain protein 7 [K10260]
* FBXW7 (128806643): F-box and WD-40 domain protein 7 [K10260]
* FBXW8 (128816485): F-box and WD-40 domain protein 8 [K10264]
* DET1 (128813180): de-etiolated-1 [K10571]
* UBE2G1 (128817186): ubiquitin-conjugating enzyme E2 G1 [K10575; EC 2.3.2.23]
* UBE2H (128808160): ubiquitin-conjugating enzyme E2 H [K10576; EC 2.3.2.23]
* UBE2I (128815184): ubiquitin-conjugating enzyme E2 I [K10577]
* UBE2M (128802599): ubiquitin-conjugating enzyme E2 M [K10579; EC 2.3.2.34]
* UBE2N (128807550): ubiquitin-conjugating enzyme E2 N [K10580; EC 2.3.2.23]
* UBE2Z (128819547): ubiquitin-conjugating enzyme E2 Z [K10585; EC 2.3.2.23]
* BIRC6 (128804466): baculoviral IAP repeat-containing protein 6 (apollon) [K10586; EC 2.3.2.23]
* UBE3B (128816219): ubiquitin-protein ligase E3 B [K10588; EC 2.3.2.26]
* UBE3C (128807407): ubiquitin-protein ligase E3 C [K10589; EC 2.3.2.26]
* TRIP12 (128812238): E3 ubiquitin-protein ligase TRIP12 [K10590; EC 2.3.2.26]
* NEDD4 (128813436): E3 ubiquitin-protein ligase NEDD4 [K10591; EC 2.3.2.26]
* UBR5 (128819502): E3 ubiquitin-protein ligase EDD1 [K10593; EC 2.3.2.26]
* HERC2 (128802655): E3 ubiquitin-protein ligase HERC2 [K10595; EC 2.3.2.26]
* UBE4B (128818264): ubiquitin conjugation factor E4 B [K10597; EC 2.3.2.27]
* PRPF19 (128809236): pre-mRNA-processing factor 19 [K10599; EC 2.3.2.27]
* MGRN1 (128815299): E3 ubiquitin-protein ligase MGRN1 [K10604; EC 2.3.2.27]
* FANCL (128805009): E3 ubiquitin-protein ligase FANCL [K10606; EC 2.3.2.27]
* TRIM32 (128817566): tripartite motif-containing protein 32 [K10607; EC 2.3.2.27]
* TRIM37 (128817362): tripartite motif-containing protein 37 [K10608; EC 2.3.2.27]
* CUL4A (128804140): cullin 4 [K10609]
* CUL4B (128814449): cullin 4 [K10609]
* DDB1 (128809436): DNA damage-binding protein 1 [K10610]
* UBA3 (128814039): NEDD8-activating enzyme E1 [K10686; EC 6.2.1.64]
* ANAPC13 (128811943): anaphase-promoting complex subunit 13 [K12456]
* NEDD4L (128822664): E3 ubiquitin-protein ligase NEDD4-like [K13305; EC 2.3.2.26]
* 128803223: baculoviral IAP repeat-containing protein 2/3 [K16060]
* BIRC7 (128815943): baculoviral IAP repeat-containing protein 7/8 [K16061]
* PIAS2 (128821994): E3 SUMO-protein ligase PIAS2 [K16063; EC 2.3.2.-]
* 128822769: E3 SUMO-protein ligase PIAS2 [K16063; EC 2.3.2.-]
* PIAS4 (128819324): E3 SUMO-protein ligase PIAS4 [K16065; EC 2.3.2.27]
* UBE2E3 (128809765): ubiquitin-conjugating enzyme E2 E [K20217; EC 2.3.2.23]
* 128817111: ubiquitin-conjugating enzyme E2 E [K20217; EC 2.3.2.23]
* ANAPC15 (128803594): anaphase-promoting complex subunit 15 [K25228]
* ANAPC16 (128810444): anaphase-promoting complex subunit 16 [K25229]
